D-alanine biosynthesis in Chryseobacterium pennipullorum

Class: Amino-acid biosynthesis. Proteins placed by automatic annotation (unreviewed entries).

Sub-pathway: D-alanine from L-alanine
Step 1 of 1: alanine racemase (EC 5.1.1.1). Genes: DRF67_17105 (A0A3D9ATV9)
  L-alanine = D-alanine [RHEA:20249]
